# O-Antigen nucleotide sugar biosynthesis - Candidatus Blochmanniella vafra
KEGG pathway bva00541
Organism: Candidatus Blochmanniella vafra (Prokaryotes > Bacteria > Enterobacteria > Blochmanniella)
The steps and any description are KEGG's general ones. This genome's genes are matched to them by orthology.
Class: Metabolism > Glycan biosynthesis and metabolism

ADP-LDmanHep biosynthesis, sedoheptulose-7P => ADP-LDmanHep (module M00064, complete in this genome):
Step 1: Sedoheptulose 7-phosphate <=> D-glycero-beta-D-manno-Heptose 7-phosphate (R05645, EC 5.3.1.28). Catalysed by D-sedoheptulose 7-phosphate isomerase: gmhA (BVAF_227).
Step 2: D-glycero-beta-D-manno-Heptose 7-phosphate => D-glycero-beta-D-manno-Heptose 1,7-bisphosphate. ATP + D-glycero-beta-D-manno-Heptose 7-phosphate <=> ADP + D-glycero-beta-D-manno-Heptose 1,7-bisphosphate (R05646, EC 2.7.1.167). Catalysed by D-beta-D-heptose 7-phosphate kinase / D-beta-D-heptose 1-phosphate adenosyltransferase: hldE (BVAF_063).
Step 3: D-glycero-beta-D-manno-Heptose 1,7-bisphosphate => D-glycero-beta-D-manno-Heptose 1-phosphate. D-glycero-beta-D-manno-Heptose 1,7-bisphosphate + H2O <=> D-glycero-beta-D-manno-Heptose 1-phosphate + Orthophosphate (R05647, EC 3.1.3.82). Catalysed by D-glycero-D-manno-heptose 1,7-bisphosphate phosphatase: gmhB (BVAF_293).
Step 4: D-glycero-beta-D-manno-Heptose 1-phosphate => ADP-D-glycero-beta-D-manno-heptose. ATP + D-glycero-beta-D-manno-Heptose 1-phosphate <=> Diphosphate + ADP-D-glycero-beta-D-manno-heptose (R05644, EC 2.7.7.70). Catalysed by D-beta-D-heptose 7-phosphate kinase / D-beta-D-heptose 1-phosphate adenosyltransferase: hldE.
Step 5: ADP-D-glycero-beta-D-manno-heptose <=> ADP-L-glycero-beta-D-manno-heptose (R05176, EC 5.1.3.20). Catalysed by ADP-L-glycero-D-manno-heptose 6-epimerase: hldD (BVAF_610).

CMP-KDO biosynthesis, ribulose-5P => CMP-KDO (module M00063, partly present):
Step 1: D-Ribulose 5-phosphate <=> D-Arabinose 5-phosphate. Reaction R01530. No gene is listed for this step.
Step 2: D-Arabinose 5-phosphate => 3-Deoxy-D-manno-octulosonate 8-phosphate. 3-Deoxy-D-manno-octulosonate 8-phosphate + Orthophosphate <=> Phosphoenolpyruvate + D-Arabinose 5-phosphate + H2O (R03254, EC 2.5.1.55). Catalysed by 2-dehydro-3-deoxyphosphooctonate aldolase (KDO 8-P synthase): kdsA (BVAF_353).
Step 3: 3-Deoxy-D-manno-octulosonate 8-phosphate => 3-Deoxy-D-manno-octulosonate. Reaction R03350. No gene is listed for this step.
Step 4: 3-Deoxy-D-manno-octulosonate => CMP-3-deoxy-D-manno-octulosonate. CTP + 3-Deoxy-D-manno-octulosonate <=> Diphosphate + CMP-3-deoxy-D-manno-octulosonate (R03351, EC 2.7.7.38). Catalysed by 3-deoxy-manno-octulosonate cytidylyltransferase (CMP-KDO synthetase): kdsB (BVAF_379).

GDP-DDmanHep biosynthesis, sedoheptulose-7P => GDP-DDmanHep (module M01028, partly present):
Step 1: Sedoheptulose 7-phosphate <=> D-glycero-alpha-D-manno-Heptose 7-phosphate (R09769, EC 5.3.1.28). Catalysed by D-sedoheptulose 7-phosphate isomerase: gmhA.
Step 2: D-glycero-alpha-D-manno-Heptose 7-phosphate => D-glycero-alpha-D-manno-Heptose 1,7-bisphosphate. Reaction R09770. No gene is listed for this step.
Step 3: D-glycero-alpha-D-manno-Heptose 1,7-bisphosphate => D-glycero-alpha-D-manno-Heptose 1-phosphate. D-glycero-alpha-D-manno-Heptose 1,7-bisphosphate + H2O <=> D-glycero-alpha-D-manno-Heptose 1-phosphate + Orthophosphate (R09771, EC 3.1.3.83). Catalysed by D-glycero-D-manno-heptose 1,7-bisphosphate phosphatase: gmhB.
Step 4: D-glycero-alpha-D-manno-Heptose 1-phosphate => GDP-D-glycero-alpha-D-manno-heptose. Reaction R09772. No gene is listed for this step.

Further reactions:
* N-Acetyl-alpha-D-glucosamine 1-phosphate => UDP-N-acetyl-alpha-D-glucosamine. UTP + N-Acetyl-alpha-D-glucosamine 1-phosphate <=> Diphosphate + UDP-N-acetyl-alpha-D-glucosamine (R00416, EC 2.7.7.23). Catalysed by bifunctional UDP-N-acetylglucosamine pyrophosphorylase / glucosamine-1-phosphate N-acetyltransferase: glmU (BVAF_010).

Modules complete in this genome:
* ADP-LDmanHep biosynthesis, sedoheptulose-7P => ADP-LDmanHep (M00064)
